# Purine metabolism - Burkholderia lata
KEGG pathway bur00230
Organism: Burkholderia lata (Prokaryotes > Bacteria > Betaproteobacteria > Burkholderia)
The steps and any description are KEGG's general ones. This genome's genes are matched to them by orthology.
Class: Metabolism > Nucleotide metabolism

## De novo purine biosynthesis, PRPP + glutamine => IMP (module M00048, complete in this genome)
1. 5-Phospho-alpha-D-ribose 1-diphosphate + L-Glutamine => 5-Phosphoribosylamine. 5-Phosphoribosylamine + Diphosphate + L-Glutamate <=> L-Glutamine + 5-Phospho-alpha-D-ribose 1-diphosphate + H2O (R01072, EC 2.4.2.14). Catalysed by amidophosphoribosyltransferase: Bcep18194_B2118.
2. 5-Phosphoribosylamine => 5'-Phosphoribosylglycinamide. ATP + 5-Phosphoribosylamine + Glycine <=> ADP + Orthophosphate + 5'-Phosphoribosylglycinamide (R04144, EC 6.3.4.13). Catalysed by phosphoribosylamine---glycine ligase: Bcep18194_A5622.
3. 5'-Phosphoribosylglycinamide => 5'-Phosphoribosyl-N-formylglycinamide. 10-Formyltetrahydrofolate + 5'-Phosphoribosylglycinamide <=> Tetrahydrofolate + 5'-Phosphoribosyl-N-formylglycinamide (R04325, EC 2.1.2.2). Catalysed by phosphoribosylglycinamide formyltransferase 1: Bcep18194_A5842. Alternatively: Formate + ATP + 5'-Phosphoribosylglycinamide <=> ADP + Orthophosphate + 5'-Phosphoribosyl-N-formylglycinamide (R06974, EC 6.3.1.21). Catalysed by phosphoribosylglycinamide formyltransferase 2: Bcep18194_A5661.
4. 5'-Phosphoribosyl-N-formylglycinamide => 2-(Formamido)-N1-(5'-phosphoribosyl)acetamidine. ATP + 5'-Phosphoribosyl-N-formylglycinamide + L-Glutamine + H2O <=> ADP + Orthophosphate + 2-(Formamido)-N1-(5'-phosphoribosyl)acetamidine + L-Glutamate (R04463, EC 6.3.5.3). Catalysed by phosphoribosylformylglycinamidine synthase: Bcep18194_A5215.
5. 2-(Formamido)-N1-(5'-phosphoribosyl)acetamidine => Aminoimidazole ribotide. ATP + 2-(Formamido)-N1-(5'-phosphoribosyl)acetamidine <=> ADP + Orthophosphate + Aminoimidazole ribotide (R04208, EC 6.3.3.1). Catalysed by phosphoribosylformylglycinamidine cyclo-ligase: Bcep18194_A3848.
6. Aminoimidazole ribotide => 5-Carboxyamino-1-(5-phospho-D-ribosyl)imidazole. ATP + Aminoimidazole ribotide + HCO3- <=> ADP + Orthophosphate + 5-Carboxyamino-1-(5-phospho-D-ribosyl)imidazole (R07404, EC 6.3.4.18). Catalysed by 5-(carboxyamino)imidazole ribonucleotide synthase: Bcep18194_A5954.
7. 5-Carboxyamino-1-(5-phospho-D-ribosyl)imidazole <=> 1-(5-Phospho-D-ribosyl)-5-amino-4-imidazolecarboxylate (R07405, EC 5.4.99.18). Catalysed by 5-(carboxyamino)imidazole ribonucleotide mutase: Bcep18194_A5955.
8. 1-(5-Phospho-D-ribosyl)-5-amino-4-imidazolecarboxylate <=> 1-(5'-Phosphoribosyl)-5-amino-4-(N-succinocarboxamide)-imidazole. ATP + 1-(5-Phospho-D-ribosyl)-5-amino-4-imidazolecarboxylate + L-Aspartate <=> ADP + Orthophosphate + 1-(5'-Phosphoribosyl)-5-amino-4-(N-succinocarboxamide)-imidazole (R04591, EC 6.3.2.6). Catalysed by phosphoribosylaminoimidazole-succinocarboxamide synthase: Bcep18194_A5956.
9. 1-(5'-Phosphoribosyl)-5-amino-4-(N-succinocarboxamide)-imidazole <=> 1-(5'-Phosphoribosyl)-5-amino-4-imidazolecarboxamide. 1-(5'-Phosphoribosyl)-5-amino-4-(N-succinocarboxamide)-imidazole <=> Fumarate + 1-(5'-Phosphoribosyl)-5-amino-4-imidazolecarboxamide (R04559, EC 4.3.2.2). Catalysed by adenylosuccinate lyase: Bcep18194_A3752.
10. 1-(5'-Phosphoribosyl)-5-amino-4-imidazolecarboxamide => 1-(5'-Phosphoribosyl)-5-formamido-4-imidazolecarboxamide. 10-Formyltetrahydrofolate + 1-(5'-Phosphoribosyl)-5-amino-4-imidazolecarboxamide <=> Tetrahydrofolate + 1-(5'-Phosphoribosyl)-5-formamido-4-imidazolecarboxamide (R04560, EC 2.1.2.3). Catalysed by phosphoribosylaminoimidazolecarboxamide formyltransferase / IMP cyclohydrolase: Bcep18194_A3777.
11. 1-(5'-Phosphoribosyl)-5-formamido-4-imidazolecarboxamide <=> IMP. IMP + H2O <=> 1-(5'-Phosphoribosyl)-5-formamido-4-imidazolecarboxamide (R01127, EC 3.5.4.10). Catalysed by phosphoribosylaminoimidazolecarboxamide formyltransferase / IMP cyclohydrolase: Bcep18194_A3777.

## Purine degradation, xanthine => urea (module M00546, complete in this genome)
1. Xanthine => Urate. Xanthine + NAD+ + H2O <=> Urate + NADH + H+ (R02103, EC 1.17.1.4). Catalysed by xanthine dehydrogenase small subunit: Bcep18194_A3924; xanthine dehydrogenase large subunit: Bcep18194_A3925.
2. Urate => 5-Hydroxyisourate. Urate + NADH + H+ + Oxygen <=> 5-Hydroxyisourate + NAD+ + H2O (R09514, EC 1.14.13.113). Catalysed by FAD-dependent urate hydroxylase: Bcep18194_B2537.
3. 5-Hydroxyisourate => 5-Hydroxy-2-oxo-4-ureido-2,5-dihydro-1H-imidazole-5-carboxylate. 5-Hydroxyisourate + H2O <=> 5-Hydroxy-2-oxo-4-ureido-2,5-dihydro-1H-imidazole-5-carboxylate (R06601, EC 3.5.2.17). Catalysed by 5-hydroxyisourate hydrolase: Bcep18194_A5268.
4. 5-Hydroxy-2-oxo-4-ureido-2,5-dihydro-1H-imidazole-5-carboxylate => (S)-Allantoin. 5-Hydroxy-2-oxo-4-ureido-2,5-dihydro-1H-imidazole-5-carboxylate <=> (S)-Allantoin + CO2 (R06604, EC 4.1.1.97). Catalysed by 2-oxo-4-hydroxy-4-carboxy-5-ureidoimidazoline decarboxylase: Bcep18194_A5277.
5. (S)-Allantoin <=> Allantoate. (S)-Allantoin + H2O <=> Allantoate (R02425, EC 3.5.2.5). Catalysed by allantoinase: Bcep18194_B3013; allantoinase: Bcep18194_A5278.
6. Allantoate <=> Urea. Allantoate + H2O <=> (S)-Ureidoglycolate + Urea (R02422, EC 3.5.3.4). Catalysed by allantoicase: Bcep18194_A5276, Bcep18194_A3733.

## Adenine ribonucleotide degradation, AMP => Urate (module M00958, complete in this genome)
1. AMP => IMP. Reaction R00181. No gene is listed for this step.
2. IMP => Inosine. IMP + H2O <=> Inosine + Orthophosphate (R01126, EC 3.1.3.5). Catalysed by 5'/3'-nucleotidase: Bcep18194_A5124, Bcep18194_B2902.
3. From the substrate of step 1: AMP => Adenosine. AMP + H2O <=> Adenosine + Orthophosphate (R00183, EC 3.1.3.5). Catalysed by 5'/3'-nucleotidase: Bcep18194_A5124, Bcep18194_B2902.
4. Adenosine => Inosine. Adenosine + H2O <=> Inosine + Ammonia (R01560, EC 3.5.4.4). Catalysed by purine-nucleoside/S-methyl-5'-thioadenosine phosphorylase / adenosine deaminase: Bcep18194_A5093.
5. Inosine <=> Hypoxanthine. Inosine + Orthophosphate <=> Hypoxanthine + alpha-D-Ribose 1-phosphate (R01863, EC 2.4.2.1). Catalysed by purine-nucleoside/S-methyl-5'-thioadenosine phosphorylase / adenosine deaminase: Bcep18194_A5093; purine/pyrimidine-nucleoside phosphorylase: Bcep18194_B1300.
6. Hypoxanthine => Xanthine. Hypoxanthine + NAD+ + H2O <=> Xanthine + NADH + H+ (R01768, EC 1.17.1.4). Catalysed by xanthine dehydrogenase small subunit: Bcep18194_A3924; xanthine dehydrogenase large subunit: Bcep18194_A3925.
7. Xanthine => Urate. Reaction R02103 (Bcep18194_A3924, Bcep18194_A3925), as in step 1 of module M00546.

## Guanine ribonucleotide biosynthesis, IMP => GDP,GTP (module M00050, complete in this genome)
1. IMP => Xanthosine 5'-phosphate. IMP + NAD+ + H2O <=> Xanthosine 5'-phosphate + NADH + H+ (R01130, EC 1.1.1.205). Catalysed by IMP dehydrogenase: Bcep18194_A5301.
2. Xanthosine 5'-phosphate => GMP. ATP + Xanthosine 5'-phosphate + Ammonia <=> AMP + Diphosphate + GMP (R01230, EC 6.3.5.2). Catalysed by GMP synthase (glutamine-hydrolysing): Bcep18194_A3252, Bcep18194_A5299. Alternatively: ATP + Xanthosine 5'-phosphate + L-Glutamine + H2O <=> AMP + Diphosphate + GMP + L-Glutamate (R01231, EC 6.3.5.2). Catalysed by GMP synthase (glutamine-hydrolysing): Bcep18194_A3252, Bcep18194_A5299.
3. GMP <=> GDP. ATP + GMP <=> ADP + GDP (R00332, EC 2.7.4.8). Catalysed by guanylate kinase: Bcep18194_A4107.
4. GDP <=> GTP. ATP + GDP <=> ADP + GTP (R00330, EC 2.7.4.6). Catalysed by nucleoside-diphosphate kinase: Bcep18194_A5116.

## Adenine ribonucleotide biosynthesis, IMP => ADP,ATP (module M00049, complete in this genome)
1. IMP => N6-(1,2-Dicarboxyethyl)-AMP. GTP + IMP + L-Aspartate <=> GDP + Orthophosphate + N6-(1,2-Dicarboxyethyl)-AMP (R01135, EC 6.3.4.4). Catalysed by adenylosuccinate synthase: Bcep18194_C6526, Bcep18194_A5102.
2. N6-(1,2-Dicarboxyethyl)-AMP => AMP. N6-(1,2-Dicarboxyethyl)-AMP <=> Fumarate + AMP (R01083, EC 4.3.2.2). Catalysed by adenylosuccinate lyase: Bcep18194_A3752.
3. AMP <=> ADP. ATP + AMP <=> 2 ADP (R00127, EC 2.7.4.3). Catalysed by adenylate kinase: Bcep18194_A5879.
4. ADP <=> ATP. ATP + NDP <=> ADP + Nucleoside triphosphate (R00331, EC 2.7.4.6). Catalysed by nucleoside-diphosphate kinase: Bcep18194_A5116.

## Deoxyribonucleotide biosynthesis, ADP/GDP/CDP/UDP => dATP/dGTP/dCTP/dUTP (module M00053, complete in this genome)
1. ADP => dADP. dADP + Thioredoxin disulfide + H2O <=> Thioredoxin + ADP (R02017, EC 1.17.4.1). Catalysed by ribonucleoside-diphosphate reductase alpha chain: Bcep18194_A3679; ribonucleoside-diphosphate reductase beta chain: Bcep18194_A3680.
2. dADP <=> dATP. ATP + dADP <=> ADP + dATP (R01137, EC 2.7.4.6). Catalysed by nucleoside-diphosphate kinase: Bcep18194_A5116.
3. New starting compound: GDP => dGDP. dGDP + Thioredoxin disulfide + H2O <=> GDP + Thioredoxin (R02019, EC 1.17.4.1). Catalysed by ribonucleoside-diphosphate reductase alpha chain: Bcep18194_A3679; ribonucleoside-diphosphate reductase beta chain: Bcep18194_A3680.
4. dGDP <=> dGTP. ATP + dGDP <=> ADP + dGTP (R01857, EC 2.7.4.6). Catalysed by nucleoside-diphosphate kinase: Bcep18194_A5116.
5. New starting compound: CDP => dCDP. dCDP + Thioredoxin disulfide + H2O <=> Thioredoxin + CDP (R02024, EC 1.17.4.1). Catalysed by ribonucleoside-diphosphate reductase alpha chain: Bcep18194_A3679; ribonucleoside-diphosphate reductase beta chain: Bcep18194_A3680.
6. dCDP => dCTP. ATP + dCDP <=> ADP + dCTP (R02326, EC 2.7.4.6). Catalysed by nucleoside-diphosphate kinase: Bcep18194_A5116.
7. New starting compound: UDP => dUDP. dUDP + Thioredoxin disulfide + H2O <=> Thioredoxin + UDP (R02018, EC 1.17.4.1). Catalysed by ribonucleoside-diphosphate reductase alpha chain: Bcep18194_A3679; ribonucleoside-diphosphate reductase beta chain: Bcep18194_A3680.
8. dUDP => dUTP. ATP + dUDP <=> ADP + dUTP (R02331, EC 2.7.4.6). Catalysed by nucleoside-diphosphate kinase: Bcep18194_A5116.

## Guanine ribonucleotide degradation, GMP => Urate (module M00959, complete in this genome)
1. GMP => Guanosine. GMP + H2O <=> Guanosine + Orthophosphate (R01227, EC 3.1.3.5). Catalysed by 5'/3'-nucleotidase: Bcep18194_A5124, Bcep18194_B2902.
2. Guanosine <=> Guanine. Guanosine + Orthophosphate <=> Guanine + alpha-D-Ribose 1-phosphate (R02147, EC 2.4.2.1). Catalysed by purine-nucleoside/S-methyl-5'-thioadenosine phosphorylase / adenosine deaminase: Bcep18194_A5093; purine/pyrimidine-nucleoside phosphorylase: Bcep18194_B1300.
3. Guanine => Xanthine. Guanine + H2O <=> Xanthine + Ammonia (R01676, EC 3.5.4.3). Catalysed by guanine deaminase: Bcep18194_A4129.
4. Xanthine => Urate. Reaction R02103 (Bcep18194_A3924, Bcep18194_A3925), as in step 1 of module M00546.

## Further reactions
- D-Ribose 5-phosphate => 5-Phospho-alpha-D-ribose 1-diphosphate. ATP + D-Ribose 5-phosphate <=> AMP + 5-Phospho-alpha-D-ribose 1-diphosphate (R01049, EC 2.7.6.1). Catalysed by ribose-phosphate pyrophosphokinase: Bcep18194_A6132.
- 1-(5'-Phosphoribosyl)-5-amino-4-imidazolecarboxamide <=> 5-Amino-4-imidazolecarboxyamide. 1-(5'-Phosphoribosyl)-5-amino-4-imidazolecarboxamide + Diphosphate <=> 5-Amino-4-imidazolecarboxyamide + 5-Phospho-alpha-D-ribose 1-diphosphate (R04378, EC 2.4.2.7). Catalysed by adenine phosphoribosyltransferase: Bcep18194_A6114.
- AMP => Adenine. AMP + H2O <=> Adenine + D-Ribose 5-phosphate (R00182, EC 3.2.2.4). Catalysed by AMP nucleosidase: Bcep18194_B2227.
- Adenine => Hypoxanthine. Adenine + H2O <=> Hypoxanthine + Ammonia (R01244, EC 3.5.4.2). Catalysed by adenine deaminase: Bcep18194_B1471; adenine deaminase: Bcep18194_A4131.
- Hypoxanthine => IMP. IMP + Diphosphate <=> Hypoxanthine + 5-Phospho-alpha-D-ribose 1-diphosphate (R01132, EC 2.4.2.8). Catalysed by hypoxanthine phosphoribosyltransferase: Bcep18194_A3674.
- dAMP <=> dADP. ATP + dAMP <=> ADP + dADP (R01547, EC 2.7.4.3). Catalysed by adenylate kinase: Bcep18194_A5879.
- dAMP <=> Deoxyadenosine. dAMP + H2O <=> Deoxyadenosine + Orthophosphate (R02088, EC 3.1.3.5). Catalysed by 5'/3'-nucleotidase: Bcep18194_A5124, Bcep18194_B2902.
- AMP <=> Adenine. AMP + Diphosphate <=> Adenine + 5-Phospho-alpha-D-ribose 1-diphosphate (R00190, EC 2.4.2.7). Catalysed by adenine phosphoribosyltransferase: Bcep18194_A6114.
- Adenosine <=> AMP. ATP + Adenosine <=> ADP + AMP (R00185, EC 2.7.1.20). Catalysed by adenosine kinase: Bcep18194_A3683.
- Adenosine <=> Adenine. Adenosine + Orthophosphate <=> Adenine + alpha-D-Ribose 1-phosphate (R01561, EC 2.4.2.1). Catalysed by purine-nucleoside/S-methyl-5'-thioadenosine phosphorylase / adenosine deaminase: Bcep18194_A5093; purine/pyrimidine-nucleoside phosphorylase: Bcep18194_B1300.
- Xanthine => Xanthosine 5'-phosphate. Xanthosine 5'-phosphate + Diphosphate <=> Xanthine + 5-Phospho-alpha-D-ribose 1-diphosphate (R02142, EC 2.4.2.8). Catalysed by hypoxanthine phosphoribosyltransferase: Bcep18194_A3674.
- Xanthosine 5'-phosphate => Xanthosine. Xanthosine 5'-phosphate + H2O <=> Xanthosine + Orthophosphate (R02719, EC 3.1.3.5). Catalysed by 5'/3'-nucleotidase: Bcep18194_A5124, Bcep18194_B2902.
- Xanthosine <=> Xanthine. Xanthosine + Orthophosphate <=> Xanthine + alpha-D-Ribose 1-phosphate (R02297, EC 2.4.2.1). Catalysed by purine/pyrimidine-nucleoside phosphorylase: Bcep18194_B1300.
- (S)-Allantoin <=> (R)(-)-Allantoin (R03925, EC 5.1.99.3). Catalysed by allantoin racemase: Bcep18194_A5279, Bcep18194_B2040.
- (S)-Ureidoglycine => (S)-Ureidoglycolate. (S)-Ureidoglycine + H2O <=> (S)-Ureidoglycolate + Ammonia (R05554, EC 3.5.3.26). Catalysed by (S)-ureidoglycine aminohydrolase: Bcep18194_B0211.
- (S)-Ureidoglycolate <=> Urea + Glyoxylate. (S)-Ureidoglycolate <=> Glyoxylate + Urea (R00776, EC 4.3.2.3). Catalysed by ureidoglycolate lyase: Bcep18194_A5275, Bcep18194_A3734; ureidoglycolate lyase: Bcep18194_B0137.
- Urea => HCO3- + Ammonia. Urea + 2 H2O <=> HCO3- + 2 Ammonia (R13420, EC 3.5.1.5). Catalysed by urease subunit alpha: Bcep18194_A4006; urease subunit beta: Bcep18194_A4007; urease subunit gamma: Bcep18194_A4008.
- P1,P4-Bis(5'-adenosyl)tetraphosphate => ADP. P1,P4-Bis(5'-adenosyl)tetraphosphate + H2O <=> 2 ADP (R00125, EC 3.6.1.41). Catalysed by bis(5'-nucleosyl)-tetraphosphatase (symmetrical): Bcep18194_A3968.
- ATP => 3',5'-Cyclic AMP. ATP <=> 3',5'-Cyclic AMP + Diphosphate (R00089, EC 4.6.1.1). Catalysed by adenylate cyclase: Bcep18194_B2092.
- 3',5'-Cyclic AMP => AMP. 3',5'-Cyclic AMP + H2O <=> AMP (R00191, EC 3.1.4.53). Catalysed by 3',5'-cyclic-AMP phosphodiesterase: Bcep18194_A4339.
- Guanine => GMP. GMP + Diphosphate <=> Guanine + 5-Phospho-alpha-D-ribose 1-diphosphate (R01229, EC 2.4.2.8). Catalysed by hypoxanthine phosphoribosyltransferase: Bcep18194_A3674.
- dGTP => dGMP. dGTP + H2O <=> dGMP + Diphosphate (R01855, EC 3.6.1.-). Catalysed by XTP/dITP diphosphohydrolase: Bcep18194_A4104.
- dGMP <=> Deoxyguanosine. dGMP + H2O <=> Deoxyguanosine + Orthophosphate (R01968, EC 3.1.3.5). Catalysed by 5'/3'-nucleotidase: Bcep18194_A5124, Bcep18194_B2902.
- dGMP <=> dGDP. ATP + dGMP <=> ADP + dGDP (R02090, EC 2.7.4.8). Catalysed by guanylate kinase: Bcep18194_A4107.
- N6-Succino-2-amino-2'-deoxyadenylate => dZMP. N6-Succino-2-amino-2'-deoxyadenylate <=> dZMP + Fumarate (R12851, EC 4.3.2.2). Catalysed by adenylosuccinate lyase: Bcep18194_A3752.
- dZMP => dZDP. dZMP + ATP <=> dZDP + ADP (R12852, EC 2.7.4.8). Catalysed by guanylate kinase: Bcep18194_A4107.
- dZDP => dZTP. dZDP + ATP <=> dZTP + ADP (R12853, EC 2.7.4.6). Catalysed by nucleoside-diphosphate kinase: Bcep18194_A5116.
- dGTP => Deoxyguanosine. dGTP + H2O <=> Deoxyguanosine + Triphosphate (R01856, EC 3.1.5.1). Catalysed by dGTPase: Bcep18194_A3491.
- GTP => Guanosine 3'-diphosphate 5'-triphosphate. ATP + GTP <=> AMP + Guanosine 3'-diphosphate 5'-triphosphate (R00429, EC 2.7.6.5). Catalysed by GTP pyrophosphokinase: Bcep18194_A4614; GTP diphosphokinase / guanosine-3',5'-bis(diphosphate) 3'-diphosphatase: Bcep18194_C6634, Bcep18194_A4109.
- Guanosine 3'-diphosphate 5'-triphosphate <=> Guanosine 3',5'-bis(diphosphate). Guanosine 3'-diphosphate 5'-triphosphate + H2O <=> Guanosine 3',5'-bis(diphosphate) + Orthophosphate (R03409, EC 3.6.1.11, 3.6.1.40). Catalysed by exopolyphosphatase / guanosine-5'-triphosphate,3'-diphosphate pyrophosphatase: Bcep18194_A4451.
- Guanosine 3',5'-bis(diphosphate) <=> GDP. Guanosine 3',5'-bis(diphosphate) + H2O <=> GDP + Diphosphate (R00336, EC 3.1.7.2). Catalysed by GTP diphosphokinase / guanosine-3',5'-bis(diphosphate) 3'-diphosphatase: Bcep18194_C6634, Bcep18194_A4109.
- GTP => 3',5'-Cyclic GMP. GTP <=> 3',5'-Cyclic GMP + Diphosphate (R00434, EC 4.6.1.1). Catalysed by adenylate cyclase: Bcep18194_B2092.
- IDP <=> ITP. ATP + IDP <=> ADP + ITP (R00722, EC 2.7.4.6). Catalysed by nucleoside-diphosphate kinase: Bcep18194_A5116.
- ITP => IMP. ITP + H2O <=> IMP + Diphosphate (R00720, EC 3.6.1.66). Catalysed by XTP/dITP diphosphohydrolase: Bcep18194_A4104.
- ADP-ribose => D-Ribose 5-phosphate. ADP-ribose + H2O <=> AMP + D-Ribose 5-phosphate (R01054, EC 3.6.1.13, 3.6.1.-). Catalysed by ADP-ribose diphosphatase: Bcep18194_A5562.
- alpha-D-Ribose 1-phosphate <=> D-Ribose 5-phosphate (R01057, EC 5.4.2.2). Catalysed by phosphomannomutase / phosphoglucomutase: Bcep18194_A3990.
- XTP => Xanthosine 5'-phosphate. XTP + H2O <=> Xanthosine 5'-phosphate + Diphosphate (R02720, EC 3.6.1.66). Catalysed by XTP/dITP diphosphohydrolase: Bcep18194_A4104.
- dIDP <=> dITP. ATP + dIDP <=> ADP + dITP (R03530, EC 2.7.4.6). Catalysed by nucleoside-diphosphate kinase: Bcep18194_A5116.
- dITP => 2'-Deoxyinosine 5'-phosphate. dITP + H2O <=> 2'-Deoxyinosine 5'-phosphate + Diphosphate (R03531, EC 3.6.1.66). Catalysed by XTP/dITP diphosphohydrolase: Bcep18194_A4104.
- 2',3'-Cyclic AMP => 3'-AMP. 2',3'-Cyclic AMP + H2O <=> 3'-AMP (R03537, EC 3.1.4.16). Catalysed by 2',3'-cyclic-nucleotide 2'-phosphodiesterase / 3'-nucleotidase: Bcep18194_A6244.
- 3'-AMP => Adenosine. 3'-AMP + H2O <=> Adenosine + Orthophosphate (R01562, EC 3.1.3.6). Catalysed by 2',3'-cyclic-nucleotide 2'-phosphodiesterase / 3'-nucleotidase: Bcep18194_A6244; 5'/3'-nucleotidase: Bcep18194_A5124, Bcep18194_B2902.
- 2',3'-Cyclic GMP => Guanosine 3'-phosphate. 2',3'-Cyclic GMP + H2O <=> Guanosine 3'-phosphate (R05135, EC 3.1.4.16). Catalysed by 2',3'-cyclic-nucleotide 2'-phosphodiesterase / 3'-nucleotidase: Bcep18194_A6244.
- Guanosine 3'-phosphate => Guanosine. Guanosine 3'-phosphate + H2O <=> Guanosine + Orthophosphate (R02148, EC 3.1.3.6). Catalysed by 2',3'-cyclic-nucleotide 2'-phosphodiesterase / 3'-nucleotidase: Bcep18194_A6244; 5'/3'-nucleotidase: Bcep18194_A5124, Bcep18194_B2902.
- Sulfate => Adenylyl sulfate. ATP + Sulfate <=> Diphosphate + Adenylyl sulfate (R00529, EC 2.7.7.4). Catalysed by bifunctional enzyme CysN/CysC: Bcep18194_A5496; sulfate adenylyltransferase subunit 1: Bcep18194_A5802; sulfate adenylyltransferase subunit 2: Bcep18194_A5495, Bcep18194_A5803.
- Adenylyl sulfate => 3'-Phosphoadenylyl sulfate. ATP + Adenylyl sulfate <=> ADP + 3'-Phosphoadenylyl sulfate (R00509, EC 2.7.1.25). Catalysed by adenylylsulfate kinase: Bcep18194_B1085, Bcep18194_A5471; bifunctional enzyme CysN/CysC: Bcep18194_A5496.

## Modules complete in this genome
- De novo purine biosynthesis, PRPP + glutamine => IMP (M00048)
- Adenine ribonucleotide biosynthesis, IMP => ADP,ATP (M00049)
- Guanine ribonucleotide biosynthesis, IMP => GDP,GTP (M00050)
- Deoxyribonucleotide biosynthesis, ADP/GDP/CDP/UDP => dATP/dGTP/dCTP/dUTP (M00053)
- PRPP biosynthesis, ribose-5P => PRPP (M00005)
- Purine degradation, xanthine => urea (M00546)
- Guanine ribonucleotide degradation, GMP => Urate (M00959)
- Adenine ribonucleotide degradation, AMP => Urate (M00958)
